Organism: Natronobacterium texcoconense. Proteins placed by automatic annotation (unreviewed entries).

Sub-pathway: NAD(+) from deamido-NAD(+) (ammonia route)
Step 1 of 1: NAD(+) synthase (EC 6.3.1.5). Genes: nadE (SAMN04489842_0610, A0A1H1A8U5), nadE (SAMN04489842_2845, A0A1H1HLR7)
  deamido-NAD(+) + NH4(+) + ATP = AMP + diphosphate + NAD(+) + H(+) [RHEA:21188]

Sub-pathway: NAD(+) from nicotinamide D-ribonucleotide
Step 1 of 1: nicotinamide-nucleotide adenylyltransferase (EC 2.7.7.1). Genes: SAMN04489842_0652 (A0A1H1AD11)
  beta-nicotinamide D-ribonucleotide + ATP + H(+) = diphosphate + NAD(+) [RHEA:21360]

Sub-pathway: quinolinate from L-kynurenine
Step 2 of 3: kynureninase (EC 3.7.1.3). Genes: SAMN04489842_2323 (A0A1H1G979)
  3-hydroxy-L-kynurenine + H2O = 3-hydroxyanthranilate + L-alanine + H(+) [RHEA:25143]
  L-kynurenine + H2O = anthranilate + L-alanine + H(+) [RHEA:16813]

Sub-pathway: quinolinate from iminoaspartate
Step 1 of 1: quinolinate synthase (EC 2.5.1.72). Genes: nadA (SAMN04489842_0208, A0A1H0ZAX5)
  iminosuccinate + dihydroxyacetone phosphate = quinolinate + phosphate + 2 H2O + H(+) [RHEA:25888]

Sub-pathway: nicotinate D-ribonucleotide from quinolinate
Step 1 of 1: nicotinate-nucleotide diphosphorylase (carboxylating) (EC 2.4.2.19). Genes: SAMN04489842_0205 (A0A1H0ZAU2)
  nicotinate beta-D-ribonucleotide + CO2 + diphosphate = quinolinate + 5-phospho-alpha-D-ribose 1-diphosphate + 2 H(+) [RHEA:12733]

Not placed at a step:
Other members. Genes: SAMN04489842_0074 (A0A1H0YZK6), SAMN04489842_0207 (A0A1H0ZAV8)

Pathway: NAD(+) biosynthesis (cofactor biosynthesis) in Natronobacterium texcoconense.
